Protein modification > phosphorylation > CAMK protein kinase superfamily > SNF1-related SnRK1 kinase complex > catalytic subunit alpha
Hordeum vulgare, MapMan bin assignment (PLAZA 5.0)

Identifier: 18.4.5.1.1
Parent bin: Protein modification > phosphorylation > CAMK protein kinase superfamily > SNF1-related SnRK1 kinase complex

Genes assigned to this bin (6):
Horvu_MOREX_1H01G527300 Horvu_MOREX_3H01G413600 Horvu_MOREX_3H01G656500 Horvu_MOREX_3H01G656900 Horvu_MOREX_3H01G657000 Horvu_MOREX_4H01G310800
